One subsystem of EMBL GEMs Mycobacterium leprae TN, a genome-scale metabolic model of Mycobacterium leprae TN: 4 reactions and 2 genes.
The model file names no subsystems; reactions are grouped by the subsystem or pathway that their identifiers have in BiGG, VMH, KEGG or MetaCyc, so a group may be only a fragment of its pathway.

reaction | equation | compartment | EC | gene rule | PMID
Acetyl CoA C acyltransferase  decanoyl CoA | Acetyl-CoA + Decanoyl CoA <-> 3-Oxododecanoyl-CoA + CoA | cytosol | 2.3.1.16 | - | -
Acetyl CoA C acyltransferase  dodecanoyl CoA | Acetyl-CoA + Dodecanoyl CoA n C120CoA <-> 3-Oxotetradecanoyl-CoA + CoA | cytosol | - | - | -
Acyl CoA dehydrogenase  decanoyl CoA | NAD+ + Decanoyl CoA <-> Trans-Dec-2-enoyl-CoA + H+ + NADH | cytosol | 1.1.1, 1.3.99.3 | NP_301536.1 or NP_301577.1 | -
Acyl CoA dehydrogenase  dodecanoyl CoA | NAD+ + Dodecanoyl CoA n C120CoA <-> H+ + NADH + Trans Dodec 2 enoyl CoA | cytosol | - | NP_301536.1 or NP_301577.1 | -

Subsystem: Lipids